TRNA-queuosine biosynthesis in Cerasibacillus terrae

Class: tRNA modification. Proteins placed by automatic annotation (unreviewed entries).

Member: tRNA-guanosine(34) preQ1 transglycosylase (EC 2.4.2.29). Genes: tgt (FHP05_03400, A0A5C8P458)
  7-aminomethyl-7-carbaguanine + guanosine(34) in tRNA = 7-aminomethyl-7-carbaguanosine(34) in tRNA + guanine [RHEA:24104]
Member: S-adenosylmethionine:tRNA ribosyltransferase-isomerase (EC 2.4.99.17). Genes: queA (FHP05_03405, A0A5C8P3P2)
  7-aminomethyl-7-carbaguanosine(34) in tRNA + S-adenosyl-L-methionine = epoxyqueuosine(34) in tRNA + adenine + L-methionine + 2 H(+) [RHEA:32155]
